UDP-N-acetyl-alpha-D-glucosamine biosynthesis in Psittacicella gerlachiana

Class: Nucleotide-sugar biosynthesis. Proteins placed by automatic annotation (unreviewed entries).

Sub-pathway: UDP-N-acetyl-alpha-D-glucosamine from N-acetyl-alpha-D-glucosamine 1-phosphate
Step 1 of 1: UDP-N-acetylglucosamine diphosphorylase (EC 2.7.7.23); glucosamine-1-phosphate N-acetyltransferase (EC 2.3.1.157). Genes: glmU (CKF59_06160, A0A3A1YCG7)
  N-acetyl-alpha-D-glucosamine 1-phosphate + UTP + H(+) = UDP-N-acetyl-alpha-D-glucosamine + diphosphate [RHEA:13509]
  alpha-D-glucosamine 1-phosphate + acetyl-CoA = N-acetyl-alpha-D-glucosamine 1-phosphate + CoA + H(+) [RHEA:13725]
